A KEGG organism pathway
Organism: Mycolicibacterium doricum (Prokaryotes > Bacteria > Actinomycetota > Mycolicibacterium)
The steps and any description are KEGG's general ones. This genome's genes are matched to them by orthology.

## Reaction sequence 1 (genes listed for only part of it)
1. L-Glutamate => 4-Aminobutanoate. L-Glutamate <=> 4-Aminobutanoate + CO2 (R00261, EC 4.1.1.15). Catalysed by glutamate decarboxylase: MDOR_07350, MDOR_07360.
2. 4-Aminobutanoate <=> Succinate semialdehyde. Reaction R01648 or R10178. No gene is listed for this step.
3. Succinate semialdehyde => Succinate. Succinate semialdehyde + NAD+ + H2O <=> Succinate + NADH + H+ (R00713, EC 1.2.1.16). Catalysed by succinate-semialdehyde dehydrogenase / glutarate-semialdehyde dehydrogenase: MDOR_30550. Alternatively: Succinate semialdehyde + NADP+ + H2O <=> Succinate + NADPH + H+ (R00714, EC 1.2.1.16, 1.2.1.79). Catalysed by succinate-semialdehyde dehydrogenase / glutarate-semialdehyde dehydrogenase: MDOR_30550.

## Further reactions
  L-Glutamate <=> Ammonia + 2-Oxoglutarate. L-Glutamate + NAD+ + H2O <=> 2-Oxoglutarate + Ammonia + NADH + H+ (R00243, EC 1.4.1.2). Catalysed by glutamate dehydrogenase: gdh (MDOR_26520).
  L-Glutamate <=> Ammonia + 2-Oxoglutarate. L-Glutamate + NADP+ + H2O <=> 2-Oxoglutarate + Ammonia + NADPH + H+ (R00248, EC 1.4.1.13, 1.4.1.4). Catalysed by glutamate dehydrogenase (NADP+): MDOR_30000; glutamate synthase (NADPH) large chain: MDOR_22290, MDOR_35970; glutamate synthase (NADPH) small chain: MDOR_22280, gltD (MDOR_35960).
  L-Glutamine + 2-Oxoglutarate => L-Glutamate. 2 L-Glutamate + NADP+ <=> L-Glutamine + 2-Oxoglutarate + NADPH + H+ (R00114, EC 1.4.1.13). Catalysed by glutamate synthase (NADPH) large chain: MDOR_22290, MDOR_35970; glutamate synthase (NADPH) small chain: MDOR_22280, gltD.
  L-Glutamate => L-Glutamine. ATP + L-Glutamate + Ammonia <=> ADP + Orthophosphate + L-Glutamine (R00253, EC 6.3.1.2). Catalysed by glutamine synthetase: MDOR_14200, glnA_1 (MDOR_20370), glnA_2 (MDOR_24310), glnA_3 (MDOR_24350), glnT (MDOR_34200).
  L-Glutamine => Ammonia + L-Glutamate. L-Glutamine + H2O <=> L-Glutamate + Ammonia (R00256, EC 3.5.1.2, 6.3.5.5). Catalysed by carbamoyl-phosphate synthase large subunit: carB (MDOR_16530); carbamoyl-phosphate synthase small subunit: carA (MDOR_16520); phosphoribosylformylglycinamidine synthase subunit PurQ / glutaminase: purQ (MDOR_32070).
  L-Glutamine => Carbamoyl phosphate. 2 ATP + L-Glutamine + HCO3- + H2O <=> 2 ADP + Orthophosphate + L-Glutamate + Carbamoyl phosphate (R00575, EC 6.3.5.5). Catalysed by carbamoyl-phosphate synthase large subunit: carB; carbamoyl-phosphate synthase small subunit: carA.
  L-Glutamine => D-Glucosamine 6-phosphate. L-Glutamine + D-Fructose 6-phosphate <=> L-Glutamate + D-Glucosamine 6-phosphate (R00768, EC 2.6.1.16). Catalysed by glutamine---fructose-6-phosphate transaminase (isomerizing): glmS (MDOR_07330).
  L-Glutamine => 5-Phosphoribosylamine. 5-Phosphoribosylamine + Diphosphate + L-Glutamate <=> L-Glutamine + 5-Phospho-alpha-D-ribose 1-diphosphate + H2O (R01072, EC 2.4.2.14). Catalysed by amidophosphoribosyltransferase: purF (MDOR_31990).
  L-Alanine <=> Pyruvate. L-Alanine + 2-Oxoglutarate <=> Pyruvate + L-Glutamate (R00258, EC 2.6.1.2). Catalysed by alanine-synthesizing transaminase: MDOR_01770.
  Pyruvate => L-Alanine. L-Alanine + NAD+ + H2O <=> Pyruvate + Ammonia + NADH + H+ (R00396, EC 1.4.1.1). Catalysed by alanine dehydrogenase: ald (MDOR_14610).
  L-Aspartate => Oxaloacetate. L-Aspartate + H2O + Oxygen <=> Oxaloacetate + Ammonia + Hydrogen peroxide (R00357, EC 1.4.3.16). Catalysed by L-aspartate oxidase: nadB (MDOR_22480).
  L-Asparagine => L-Aspartate. L-Asparagine + H2O <=> L-Aspartate + Ammonia (R00485, EC 3.5.1.1). Catalysed by L-asparaginase: ansA (MDOR_22730).
  L-Aspartate <=> L-Asparagine. ATP + L-Aspartate + L-Glutamine + H2O <=> AMP + Diphosphate + L-Asparagine + L-Glutamate (R00578, EC 6.3.5.4). Catalysed by asparagine synthase (glutamine-hydrolysing): asnB_1 (MDOR_14180), asnB_2 (MDOR_17760), asnB_3 (MDOR_24110).
  L-Aspartate => N6-(1,2-Dicarboxyethyl)-AMP. GTP + IMP + L-Aspartate <=> GDP + Orthophosphate + N6-(1,2-Dicarboxyethyl)-AMP (R01135, EC 6.3.4.4). Catalysed by adenylosuccinate synthase: purA (MDOR_02210).
  N6-(1,2-Dicarboxyethyl)-AMP => Fumarate. N6-(1,2-Dicarboxyethyl)-AMP <=> Fumarate + AMP (R01083, EC 4.3.2.2). Catalysed by adenylosuccinate lyase: purB (MDOR_32150).
  L-Aspartate => N-Carbamoyl-L-aspartate. Carbamoyl phosphate + L-Aspartate <=> Orthophosphate + N-Carbamoyl-L-aspartate (R01397, EC 2.1.3.2). Catalysed by aspartate carbamoyltransferase catalytic subunit: pyrB (MDOR_16490).
  L-Aspartate => N-(L-Arginino)succinate. ATP + L-Citrulline + L-Aspartate <=> AMP + Diphosphate + N-(L-Arginino)succinate (R01954, EC 6.3.4.5). Catalysed by argininosuccinate synthase: argG (MDOR_21660).
  N-(L-Arginino)succinate => Fumarate. N-(L-Arginino)succinate <=> Fumarate + L-Arginine (R01086, EC 4.3.2.1). Catalysed by argininosuccinate lyase: argH (MDOR_21650).

## Other genes on the map
  MDOR_37670: hypothetical protein

Name of this pathway: Alanine, aspartate and glutamate metabolism - Mycolicibacterium doricum
KEGG pathway mdr00250
Class: Metabolism > Amino acid metabolism
